EMBL GEMs Granulosicoccus antarcticus IMCC3135: Glutamate metabolism
Organism: Granulosicoccus antarcticus IMCC3135
7 reactions and 13 genes.
The model file names no subsystems; reactions are grouped by the subsystem or pathway that their identifiers have in BiGG, VMH, KEGG or MetaCyc, so a group may be only a fragment of its pathway.

1. Glutaminase (GLUNpp), EC 6.3.5.5
   L-Glutamine + H2O => L-Glutamate + Ammonium  (periplasm)
   Genes: WP_088915926.1

2. Glutamine synthetase (GLNS), EC 6.3.1.2
   ATP + L-Glutamate + Ammonium => ADP + L-Glutamine + H+ + Phosphate  (cytosol)
   Genes: WP_088915817.1 or WP_088916568.1 or WP_088918327.1 or WP_088920556.1

3. Glutaminase (GLUN), EC 6.3.5.5
   L-Glutamine + H2O => L-Glutamate + Ammonium  (cytosol)
   Genes: WP_088916307.1

4. Glutamate Decarboxylase (GLUDC), EC 4.1.1.15
   L-Glutamate + H+ => 4-Aminobutanoate + CO2  (cytosol)
   Genes: WP_088917597.1

5. Glutamate dehydrogenase  NAD (GLUDxi), EC 1.4.1.4
   L-Glutamate + H2O + NAD+ => 2-Oxoglutarate + H+ + NADH + Ammonium  (cytosol)
   Genes: WP_088919332.1 or WP_088920481.1

6. Glutamate dehydrogenase (NADP) (GLUDy), EC 1.4.1.4
   L-Glutamate + H2O + NADP+ <=> 2-Oxoglutarate + H+ + NADPH + Ammonium  (cytosol)
   Genes: WP_088919332.1

7. Glutamate synthase (NADPH) (GLUSy), EC 1.4.1.13
   2-Oxoglutarate + L-Glutamine + H+ + NADPH => 2 L-Glutamate + NADP+  (cytosol)
   Genes: (WP_088916616.1 and WP_088921684.1) or (WP_088920555.1 and WP_088921740.1)

Genes: WP_088915817.1, WP_088916568.1, WP_088918327.1, WP_088920556.1, WP_088917597.1, WP_088919332.1, WP_088920481.1, WP_088916307.1, WP_088915926.1, WP_088916616.1, WP_088921684.1, WP_088920555.1, WP_088921740.1